Organism: Gossypium hirsutum
Source: MapMan bin assignment (PLAZA 5.0)

Genes assigned to this bin (6):
Gohir.A03G180200, Gohir.A12G018100, Gohir.A13G048200, Gohir.D02G203028, Gohir.D12G018700, Gohir.D13G046600

MapMan bin: Secondary metabolism > terpenoids > methylerythritol phosphate (MEP) pathway > 4-hydroxy-3-methylbut-2-enyl diphosphate reductase
Identifier: 9.1.2.8
Parent bin: Secondary metabolism > terpenoids > methylerythritol phosphate (MEP) pathway
